MapMan bin: Protein translocation > nucleus > nuclear pore complex (NPC) > central subcomplex > nucleoporin (NUP54)
Species: Solanum lycopersicum
Database: MapMan bin assignment (MapMan store resource 539)
Identifier: 23.5.1.6.4
Parent bin: Protein translocation > nucleus > nuclear pore complex (NPC) > central subcomplex

Genes assigned to this bin (1):
- LOC101253565 (nuclear pore complex protein NUP54)
